7-cyano-7-deazaguanine biosynthesis in Allopontixanthobacter sediminis

Class: Purine metabolism. Proteins placed by automatic annotation (unreviewed entries).

Member: 7-carboxy-7-deazaguanine synthase (EC 4.3.99.3). Genes: queE (GRI65_11690, A0A845B416)
  6-carboxy-5,6,7,8-tetrahydropterin + H(+) = 7-carboxy-7-carbaguanine + NH4(+) [RHEA:27974]
Member: 7-cyano-7-deazaguanine synthase (EC 6.3.4.20). Genes: queC (GRI65_09680, A0A845B3K1)
  7-carboxy-7-carbaguanine + NH4(+) + 2 ATP = 7-cyano-7-carbaguanine + 2 AMP + 2 diphosphate + 2 H(+) [RHEA:27982]
